16bestgem Dictyota dichotoma MALE: hypoglycin biosynthesis
Organism: Dictyota dichotoma
3 reactions and 3 genes.

1. RXN-15121
   (2Z)-2-aminobut-2-enoate -> 2-iminobutanoate  (cytosol)

2. RXN-15123
   2-iminobutanoate + H2O + H+ -> 2-oxobutanoate + ammonium  (cytosol)
   Genes: (D_dichotoma_M_contig465_14593_1) or (D_dichotoma_M_contig1783_5187_1)

3. RXN-9157
   glutathione + hypoglycin A -> hypoglycin B + L-cysteinylglycine  (cytosol)
   Genes: D_dichotoma_M_contig16_4183_1

Genes: D_dichotoma_M_contig465_14593_1, D_dichotoma_M_contig1783_5187_1, D_dichotoma_M_contig16_4183_1